Organism: Rhodovastum atsumiense G2-11, genome GCF_937425535.1 (Alphaproteobacteria); 11 of 11 orthologous groups of one pathway present.

- MurA, UDP-N-acetylglucosamine enolpyruvyl transferase (COG0766; EC 2.5.1.7): NBY65_RS05095 (WP_150038621.1, 420 aa), NBY65_RS14620 (WP_150044022.1, 444 aa)
- MurB, UDP-N-acetylmuramate dehydrogenase (COG0812; 1.3.1.98): NBY65_RS04150 (WP_239002687.1, 295 aa)
- MurC, UDP-N-acetylmuramate-alanine ligase (COG0773; EC 6.3.2.8): NBY65_RS04145 (WP_150039335.1, 477 aa)
- MurD, UDP-N-acetylmuramoylalanine-D-glutamate ligase (COG0771; EC 6.3.2.9): NBY65_RS04130 (WP_150039333.1, 455 aa)
- MurE, UDP-N-acetylmuramyl tripeptide synthase (COG0769; EC 6.3.2.13): NBY65_RS04115 (WP_150039330.1, 495 aa)
- MurF, UDP-N-acetylmuramyl pentapeptide synthase (COG0770; EC 6.3.2.10): NBY65_RS04120 (WP_150039331.1, 459 aa)
- Rfe, UDP-N-acetylmuramyl pentapeptide phosphotransferase/UDP-N-acetylglucosamine-1-phosphate transferase (COG0472; EC 2.7.8.13): NBY65_RS04125 (WP_150039332.1, 362 aa), NBY65_RS04570 (WP_150039411.1, 351 aa)
- MurG, UDP-N-acetylglucosamine:LPS N-acetylglucosamine transferase (COG0707; EC 2.4.1.227): NBY65_RS04140 (WP_150039334.1, 371 aa), NBY65_RS28200 (WP_162530367.1, 442 aa)
- MurI, Glutamate racemase (COG0796; EC 5.1.1.3): NBY65_RS21175 (WP_150039607.1, 291 aa)
- DdlA, D-alanine-D-alanine ligase (COG1181; EC 6.3.2.4): NBY65_RS01470 (WP_150038977.1, 340 aa), NBY65_RS04155 (WP_150039337.1, 305 aa), NBY65_RS19450 (WP_150040202.1, 358 aa)
- Alr, Alanine racemase (COG0787; EC 5.1.1.1): NBY65_RS11515 (WP_150040099.1, 384 aa), NBY65_RS13880 (WP_239002773.1, 381 aa)

Pathway or system: Mureine biosynthesis.
